A KEGG organism pathway
Organism: Piliocolobus tephrosceles (Ugandan red Colobus) (Eukaryotes > Animals > Mammals > Primates)
Genes are placed on KEGG's reference pathway by orthology. The organism may not use every step.

Reaction sequence 1:
1. Palmitoyl-CoA => trans-Hexadec-2-enoyl-CoA. Palmitoyl-CoA + FAD <=> trans-Hexadec-2-enoyl-CoA + FADH2 (R01279, EC 1.3.3.6, 1.3.8.7, 1.3.8.8, 1.3.8.9). Catalysed by acyl-CoA oxidase: ACOX3 (111539103); acyl-CoA dehydrogenase: ACADM (111540788); long-chain-acyl-CoA dehydrogenase: ACADL (111545984); very long chain acyl-CoA dehydrogenase: ACADVL (111521283).
2. trans-Hexadec-2-enoyl-CoA <=> (S)-3-Hydroxyhexadecanoyl-CoA. (S)-3-Hydroxyhexadecanoyl-CoA <=> trans-Hexadec-2-enoyl-CoA + H2O (R04738, EC 4.2.1.17). Catalysed by enoyl-CoA hydratase: ECHS1 (111522077); enoyl-CoA hydratase / 3-hydroxyacyl-CoA dehydrogenase / 3,2-trans-enoyl-CoA isomerase: EHHADH (111523217); enoyl-CoA hydratase / long-chain 3-hydroxyacyl-CoA dehydrogenase: HADHA (111554430).
3. (S)-3-Hydroxyhexadecanoyl-CoA <=> 3-Oxopalmitoyl-CoA. (S)-3-Hydroxyhexadecanoyl-CoA + NAD+ <=> 3-Oxopalmitoyl-CoA + NADH + H+ (R04737, EC 1.1.1.211, 1.1.1.35). Catalysed by 3-hydroxyacyl-CoA dehydrogenase: HADH (111547879); enoyl-CoA hydratase / 3-hydroxyacyl-CoA dehydrogenase / 3,2-trans-enoyl-CoA isomerase: EHHADH; enoyl-CoA hydratase / long-chain 3-hydroxyacyl-CoA dehydrogenase: HADHA.
4. 3-Oxopalmitoyl-CoA <=> Tetradecanoyl-CoA + Acetyl-CoA. Tetradecanoyl-CoA + Acetyl-CoA <=> CoA + 3-Oxopalmitoyl-CoA (R03991, EC 2.3.1.16). Catalysed by acetyl-CoA acyltransferase 2: ACAA2 (111539668); acetyl-CoA acyltransferase: HADHB (111554459); acetyl-CoA acyltransferase 1: ACAA1 (111523173).
5. Tetradecanoyl-CoA => trans-Tetradec-2-enoyl-CoA. Tetradecanoyl-CoA + FAD <=> trans-Tetradec-2-enoyl-CoA + FADH2 (R03990, EC 1.3.3.6, 1.3.8.7, 1.3.8.8, 1.3.8.9). Catalysed by acyl-CoA oxidase: ACOX3; acyl-CoA dehydrogenase: ACADM; long-chain-acyl-CoA dehydrogenase: ACADL; very long chain acyl-CoA dehydrogenase: ACADVL.
6. trans-Tetradec-2-enoyl-CoA <=> (S)-3-Hydroxytetradecanoyl-CoA. (S)-3-Hydroxytetradecanoyl-CoA <=> trans-Tetradec-2-enoyl-CoA + H2O (R04740, EC 4.2.1.17). Catalysed by enoyl-CoA hydratase: ECHS1; enoyl-CoA hydratase / 3-hydroxyacyl-CoA dehydrogenase / 3,2-trans-enoyl-CoA isomerase: EHHADH; enoyl-CoA hydratase / long-chain 3-hydroxyacyl-CoA dehydrogenase: HADHA.
7. (S)-3-Hydroxytetradecanoyl-CoA <=> 3-Oxotetradecanoyl-CoA. (S)-3-Hydroxytetradecanoyl-CoA + NAD+ <=> 3-Oxotetradecanoyl-CoA + NADH (R04739, EC 1.1.1.211, 1.1.1.35). Catalysed by 3-hydroxyacyl-CoA dehydrogenase: HADH; enoyl-CoA hydratase / 3-hydroxyacyl-CoA dehydrogenase / 3,2-trans-enoyl-CoA isomerase: EHHADH; enoyl-CoA hydratase / long-chain 3-hydroxyacyl-CoA dehydrogenase: HADHA.
8. 3-Oxotetradecanoyl-CoA <=> Lauroyl-CoA + Acetyl-CoA. Lauroyl-CoA + Acetyl-CoA <=> CoA + 3-Oxotetradecanoyl-CoA (R03858, EC 2.3.1.16). Catalysed by acetyl-CoA acyltransferase 2: ACAA2; acetyl-CoA acyltransferase: HADHB; acetyl-CoA acyltransferase 1: ACAA1.
9. Lauroyl-CoA => 2-trans-Dodecenoyl-CoA. Lauroyl-CoA + FAD <=> 2-trans-Dodecenoyl-CoA + FADH2 (R03857, EC 1.3.3.6, 1.3.8.7, 1.3.8.8). Catalysed by acyl-CoA oxidase: ACOX3; acyl-CoA dehydrogenase: ACADM; long-chain-acyl-CoA dehydrogenase: ACADL.
10. 2-trans-Dodecenoyl-CoA <=> (S)-3-Hydroxydodecanoyl-CoA. (S)-3-Hydroxydodecanoyl-CoA <=> 2-trans-Dodecenoyl-CoA + H2O (R04170, EC 4.2.1.17). Catalysed by enoyl-CoA hydratase: ECHS1; enoyl-CoA hydratase / 3-hydroxyacyl-CoA dehydrogenase / 3,2-trans-enoyl-CoA isomerase: EHHADH; enoyl-CoA hydratase / long-chain 3-hydroxyacyl-CoA dehydrogenase: HADHA.
11. (S)-3-Hydroxydodecanoyl-CoA <=> 3-Oxododecanoyl-CoA. (S)-3-Hydroxydodecanoyl-CoA + NAD+ <=> 3-Oxododecanoyl-CoA + NADH + H+ (R04741, EC 1.1.1.211, 1.1.1.35). Catalysed by 3-hydroxyacyl-CoA dehydrogenase: HADH; enoyl-CoA hydratase / 3-hydroxyacyl-CoA dehydrogenase / 3,2-trans-enoyl-CoA isomerase: EHHADH; enoyl-CoA hydratase / long-chain 3-hydroxyacyl-CoA dehydrogenase: HADHA.
12. 3-Oxododecanoyl-CoA <=> Decanoyl-CoA + Acetyl-CoA. Decanoyl-CoA + Acetyl-CoA <=> CoA + 3-Oxododecanoyl-CoA (R04742, EC 2.3.1.16). Catalysed by acetyl-CoA acyltransferase 2: ACAA2; acetyl-CoA acyltransferase: HADHB; acetyl-CoA acyltransferase 1: ACAA1.
13. Decanoyl-CoA => trans-Dec-2-enoyl-CoA. Decanoyl-CoA + FAD <=> trans-Dec-2-enoyl-CoA + FADH2 (R04754, EC 1.3.3.6, 1.3.8.7, 1.3.8.8). Catalysed by acyl-CoA oxidase: ACOX3; acyl-CoA dehydrogenase: ACADM; long-chain-acyl-CoA dehydrogenase: ACADL.
14. trans-Dec-2-enoyl-CoA <=> (S)-Hydroxydecanoyl-CoA. (S)-Hydroxydecanoyl-CoA <=> trans-Dec-2-enoyl-CoA + H2O (R04744, EC 4.2.1.17). Catalysed by enoyl-CoA hydratase: ECHS1; enoyl-CoA hydratase / 3-hydroxyacyl-CoA dehydrogenase / 3,2-trans-enoyl-CoA isomerase: EHHADH; enoyl-CoA hydratase / long-chain 3-hydroxyacyl-CoA dehydrogenase: HADHA.
15. (S)-Hydroxydecanoyl-CoA <=> 3-Oxodecanoyl-CoA. (S)-Hydroxydecanoyl-CoA + NAD+ <=> 3-Oxodecanoyl-CoA + NADH + H+ (R04743, EC 1.1.1.211, 1.1.1.35). Catalysed by 3-hydroxyacyl-CoA dehydrogenase: HADH; enoyl-CoA hydratase / 3-hydroxyacyl-CoA dehydrogenase / 3,2-trans-enoyl-CoA isomerase: EHHADH; enoyl-CoA hydratase / long-chain 3-hydroxyacyl-CoA dehydrogenase: HADHA.
16. 3-Oxodecanoyl-CoA <=> Octanoyl-CoA + Acetyl-CoA. Octanoyl-CoA + Acetyl-CoA <=> CoA + 3-Oxodecanoyl-CoA (R03778, EC 2.3.1.16). Catalysed by acetyl-CoA acyltransferase 2: ACAA2; acetyl-CoA acyltransferase: HADHB; acetyl-CoA acyltransferase 1: ACAA1.
17. Octanoyl-CoA => trans-Oct-2-enoyl-CoA. Octanoyl-CoA + FAD <=> trans-Oct-2-enoyl-CoA + FADH2 (R03777, EC 1.3.3.6, 1.3.8.7, 1.3.8.8). Catalysed by acyl-CoA oxidase: ACOX3; acyl-CoA dehydrogenase: ACADM; long-chain-acyl-CoA dehydrogenase: ACADL.
18. trans-Oct-2-enoyl-CoA <=> (S)-3-Hydroxyoctanoyl-CoA. (S)-3-Hydroxyoctanoyl-CoA <=> trans-Oct-2-enoyl-CoA + H2O (R04746, EC 4.2.1.17). Catalysed by enoyl-CoA hydratase: ECHS1; enoyl-CoA hydratase / 3-hydroxyacyl-CoA dehydrogenase / 3,2-trans-enoyl-CoA isomerase: EHHADH; enoyl-CoA hydratase / long-chain 3-hydroxyacyl-CoA dehydrogenase: HADHA.
19. (S)-3-Hydroxyoctanoyl-CoA <=> 3-Oxooctanoyl-CoA. (S)-3-Hydroxyoctanoyl-CoA + NAD+ <=> 3-Oxooctanoyl-CoA + NADH + H+ (R04745, EC 1.1.1.211, 1.1.1.35). Catalysed by 3-hydroxyacyl-CoA dehydrogenase: HADH; enoyl-CoA hydratase / 3-hydroxyacyl-CoA dehydrogenase / 3,2-trans-enoyl-CoA isomerase: EHHADH; enoyl-CoA hydratase / long-chain 3-hydroxyacyl-CoA dehydrogenase: HADHA.
20. 3-Oxooctanoyl-CoA <=> Hexanoyl-CoA + Acetyl-CoA. Hexanoyl-CoA + Acetyl-CoA <=> CoA + 3-Oxooctanoyl-CoA (R04747, EC 2.3.1.16). Catalysed by acetyl-CoA acyltransferase 2: ACAA2; acetyl-CoA acyltransferase: HADHB; acetyl-CoA acyltransferase 1: ACAA1.
21. Hexanoyl-CoA => trans-Hex-2-enoyl-CoA. Hexanoyl-CoA + FAD <=> trans-Hex-2-enoyl-CoA + FADH2 (R04751, EC 1.3.3.6, 1.3.8.1, 1.3.8.5, 1.3.8.7, 1.3.8.8). Catalysed by acyl-CoA oxidase: ACOX3; butyryl-CoA dehydrogenase: ACADS (111537809); acyl-CoA dehydrogenase: ACADM; long-chain-acyl-CoA dehydrogenase: ACADL; short-chain 2-methylacyl-CoA dehydrogenase: ACADSB (111550816).
22. trans-Hex-2-enoyl-CoA <=> (S)-Hydroxyhexanoyl-CoA. (S)-Hydroxyhexanoyl-CoA <=> trans-Hex-2-enoyl-CoA + H2O (R04749, EC 4.2.1.17). Catalysed by enoyl-CoA hydratase: ECHS1; enoyl-CoA hydratase / 3-hydroxyacyl-CoA dehydrogenase / 3,2-trans-enoyl-CoA isomerase: EHHADH; enoyl-CoA hydratase / long-chain 3-hydroxyacyl-CoA dehydrogenase: HADHA.
23. (S)-Hydroxyhexanoyl-CoA <=> 3-Oxohexanoyl-CoA. (S)-Hydroxyhexanoyl-CoA + NAD+ <=> 3-Oxohexanoyl-CoA + NADH + H+ (R04748, EC 1.1.1.211, 1.1.1.35). Catalysed by 3-hydroxyacyl-CoA dehydrogenase: HADH; enoyl-CoA hydratase / 3-hydroxyacyl-CoA dehydrogenase / 3,2-trans-enoyl-CoA isomerase: EHHADH; enoyl-CoA hydratase / long-chain 3-hydroxyacyl-CoA dehydrogenase: HADHA.
24. 3-Oxohexanoyl-CoA <=> Butanoyl-CoA + Acetyl-CoA. Acetyl-CoA + Butanoyl-CoA <=> CoA + 3-Oxohexanoyl-CoA (R01177, EC 2.3.1.16, 2.3.1.9). Catalysed by acetyl-CoA C-acetyltransferase: ACAT1 (111540101), ACAT2 (111547337); acetyl-CoA acyltransferase 2: ACAA2; acetyl-CoA acyltransferase: HADHB; acetyl-CoA acyltransferase 1: ACAA1.
25. Butanoyl-CoA => Crotonoyl-CoA. Butanoyl-CoA + FAD <=> FADH2 + Crotonoyl-CoA (R01175, EC 1.3.3.6, 1.3.8.1, 1.3.8.7). Catalysed by acyl-CoA oxidase: ACOX3; butyryl-CoA dehydrogenase: ACADS; acyl-CoA dehydrogenase: ACADM; short-chain 2-methylacyl-CoA dehydrogenase: ACADSB.
26. Crotonoyl-CoA <=> (S)-3-Hydroxybutanoyl-CoA. (S)-3-Hydroxybutanoyl-CoA <=> Crotonoyl-CoA + H2O (R03026, EC 4.2.1.17). Catalysed by enoyl-CoA hydratase: ECHS1; enoyl-CoA hydratase / 3-hydroxyacyl-CoA dehydrogenase / 3,2-trans-enoyl-CoA isomerase: EHHADH; enoyl-CoA hydratase / long-chain 3-hydroxyacyl-CoA dehydrogenase: HADHA.
27. (S)-3-Hydroxybutanoyl-CoA <=> Acetoacetyl-CoA. (S)-3-Hydroxybutanoyl-CoA + NAD+ <=> Acetoacetyl-CoA + NADH + H+ (R01975, EC 1.1.1.35). Catalysed by 3-hydroxyacyl-CoA dehydrogenase: HADH; enoyl-CoA hydratase / 3-hydroxyacyl-CoA dehydrogenase / 3,2-trans-enoyl-CoA isomerase: EHHADH.
28. Acetoacetyl-CoA <=> Acetyl-CoA. 2 Acetyl-CoA <=> CoA + Acetoacetyl-CoA (R00238, EC 2.3.1.16, 2.3.1.9). Catalysed by acetyl-CoA C-acetyltransferase: ACAT1, ACAT2; acetyl-CoA acyltransferase 2: ACAA2; acetyl-CoA acyltransferase: HADHB; acetyl-CoA acyltransferase 1: ACAA1.

Further reactions:
* Hexadecanoic acid <=> Palmitoyl-CoA. ATP + Hexadecanoic acid + CoA <=> AMP + Palmitoyl-CoA + Diphosphate (R01280, EC 6.2.1.3). Catalysed by long-chain-fatty-acid---CoA ligase: ACSL6 (111529690), ACSL4 (111536612), ACSL5 (111538900), ACSL1 (111548484), ACSL3 (111549121); long-chain-fatty-acid---CoA ligase: ACSBG2 (111522661), ACSBG1 (111529634).
* L-Palmitoylcarnitine => Palmitoyl-CoA. Palmitoyl-CoA + L-Carnitine <=> CoA + L-Palmitoylcarnitine (R01923, EC 2.3.1.21). Catalysed by carnitine O-palmitoyltransferase 1, liver isoform: 111522235; carnitine O-palmitoyltransferase 2: CPT2 (111523578); carnitine O-palmitoyltransferase 1, muscle isoform: CPT1B (111549110); carnitine O-palmitoyltransferase 1, brain isoform: CPT1C (111519958).
* Glutaryl-CoA => Crotonoyl-CoA. Glutaryl-CoA + FAD <=> FADH2 + Crotonoyl-CoA + CO2 (R02487, EC 1.3.8.6). Catalysed by glutaryl-CoA dehydrogenase: GCDH (111523873).
* cis,cis-3,6-Dodecadienoyl-CoA <=> trans,cis-Lauro-2,6-dienoyl-CoA (R04756, EC 5.3.3.8). Catalysed by enoyl-CoA hydratase / 3-hydroxyacyl-CoA dehydrogenase / 3,2-trans-enoyl-CoA isomerase: EHHADH; Delta3-Delta2-enoyl-CoA isomerase: ECI1 (111524077); Delta3-Delta2-enoyl-CoA isomerase: ECI2 (111548577).
* Primary alcohol <=> Aldehyde. Primary alcohol + NAD+ <=> Aldehyde + NADH + H+ (R00623, EC 1.1.1.1). Catalysed by S-(hydroxymethyl)glutathione dehydrogenase / alcohol dehydrogenase: ADH5 (111525499); alcohol dehydrogenase 1/7: 111525512, 111534960, ADH7 (111547956), 111547998, 113223322, 113223323, 113223324; alcohol dehydrogenase 6: ADH6 (111525514); alcohol dehydrogenase 4: ADH4 (111525498).
* Aldehyde <=> Fatty acid. Aldehyde + NAD+ + H2O <=> Fatty acid + NADH + H+ (R00631, EC 1.2.1.3). Catalysed by aldehyde dehydrogenase (NAD+): ALDH3A2 (111528834), ALDH1B1 (111534992), ALDH2 (111537053); aldehyde dehydrogenase family 9 member A1: ALDH9A1 (111539280); aldehyde dehydrogenase family 7 member A1: ALDH7A1 (111529996).
* Fatty acid => omega-Hydroxy fatty acid. Fatty acid + Oxygen + [Reduced NADPH---hemoprotein reductase] <=> omega-Hydroxy fatty acid + [Oxidized NADPH---hemoprotein reductase] + H2O (R01348, EC 1.14.14.80). Catalysed by long-chain fatty acid omega-monooxygenase: CYP2U1 (111528944).

The pathway described above: Fatty acid degradation - Piliocolobus tephrosceles (Ugandan red Colobus)
KEGG pathway pteh00071
Class: Metabolism > Lipid metabolism

Modules complete in this genome:
* beta-Oxidation, acyl-CoA synthesis (M00086)
* beta-Oxidation (M00087)
